Target: Rnf11
Organism: Mus musculus (translated from human by orthology)
Identifier: Q9QYK7
Protein name: RING finger protein 11

Regulation collected from pathway and interaction resources:
1. Wwp1 (NEDD4-like E3 ubiquitin-protein ligase WWP1) inhibits Rnf11 [HINT, HPRD, Lit-BM-17, SPIKE, Wang; PMID 18724389, 15231748, 16713569]
2. Akt1 (RAC-alpha serine/threonine-protein kinase) inhibits Rnf11 [HPRD, PhosphoSite, SIGNOR, dbPTM, iPTMnet; PMID 16123141]
3. Ar (Androgen receptor) regulates transcription of Rnf11 [HTRIdb; PMID 20610535]
4. Phosphorylation at Thr135 by Akt1 [HPRD, PhosphoSite, SIGNOR, dbPTM; PMID 16123141]
5. Binding partners, no direction known: Ankrd13a [HINT, SPIKE; PMID 31985874, 15231748]; Ascc2 [HPRD, SPIKE; PMID 15231748]; Cblb [HPRD, SPIKE; PMID 15231748, 16189514]; Ccdc127 [HPRD, SPIKE; PMID 15231748]; Dcun1d1 [HPRD, SPIKE; PMID 15231748]; Dcun1d1 [HPRD, SPIKE; PMID 15231748]; Epn1 [HPRD, SPIKE; PMID 15231748]; Epn3 [HPRD, SPIKE; PMID 15231748, 16189514]; Eprs1 [HPRD, SPIKE; PMID 15231748, 16189514]; Eps15 [HPRD, Lit-BM-17, SPIKE; PMID 14755250, 23222715, 24377927, 17145710]; Ercc6 [HPRD, SPIKE; PMID 15231748]; Gga1 [HINT, HPRD, IntAct, Lit-BM-17, SPIKE; PMID 20676133, 25195858, 37219487, 15231748]; Gga3 [HPRD, SPIKE; PMID 15231748]; Ikbkg [HPRD, SPIKE; PMID 15231748, 16189514]; Myo6 [HPRD, SPIKE; PMID 15231748]; Nedd4 [HINT, HPRD, IntAct, Lit-BM-17, SPIKE; PMID 20676133, 35044719, 11042109, 15231748, 19953087]; Nedd4l [HPRD, SPIKE; PMID 15231748, 16189514]; Optn [HPRD, SPIKE; PMID 15231748, 16189514]; Pdcd6ip [HPRD, SPIKE; PMID 15231748, 16189514]; Poli [HPRD, SPIKE; PMID 15231748, 16189514]; Ptprc [HPRD, SPIKE; PMID 15231748]; Qars1 [HPRD, HuRI, IntAct, Lit-BM-17, SPIKE; PMID 15231748, 21988832, 32296183, 32814053, 16189514]; Rabgef1 [HPRD, SPIKE; PMID 15231748, 16189514]; Rnf168 [HPRD, IntAct, SPIKE; PMID 15231748, 32814053]; Rps27a [HINT, HPRD, IntAct, Lit-BM-17, SPIKE; PMID 14755250, 15231748, 32814053, 16189514]; Snrnp70 [HPRD, SPIKE; PMID 15231748]; Stam2 [HINT, HPRD, IntAct, Lit-BM-17, SPIKE; PMID 23222715, 15231748, 32814053, 24377927, 16713569]; Tnfaip3 [HINT, HPRD, Lit-BM-17, SPIKE; PMID 19131965, 15231748, 22507528, 23018911, 20599425]; Tnip1 [HPRD, SPIKE; PMID 15231748, 16713569]; Uba52 [HPRD, IntAct, SPIKE; PMID 15231748, 32814053]
6. Binding partners, no direction known: Ubb [HINT, HPRD, IntAct, Lit-BM-17, SPIKE; PMID 14755250, 33961781, 15231748, 16189514]; Ubc [HINT, HPRD, Lit-BM-17, SPIKE; PMID 14755250, 20676133, 15231748, 16189514]; Ube2d1 [HINT, HPRD, HuRI, IntAct, Lit-BM-17, SPIKE; PMID 14562029, 19549727, 19690564, 32296183]; Ube2d2 [HINT, HPRD, HuRI, IntAct, Lit-BM-17, SPIKE; PMID 14562029, 15231748, 19549727, 19690564, 32296183]; Ube2d3 [HINT, IntAct, Lit-BM-17, SPIKE; PMID 14562029, 19549727, 19690564]; Ube2e1 [Lit-BM-17, SPIKE; PMID 19549727]; Ube2e3 [IntAct, SPIKE; PMID 19549727, 32814053]; Ube2n [HINT, HPRD, IntAct, Lit-BM-17, SPIKE; PMID 18615712, 29537486, 15231748, 19549727, 19690564, 23751493]; Ubqln2 [HPRD, IntAct, SPIKE; PMID 15231748, 32814053, 16713569]; Ubqln4 [HPRD, SPIKE; PMID 15231748, 16713569]; Usp5 [HPRD, Lit-BM-17, SPIKE; PMID 15231748, 23751493, 16189514]; Wwp2 [HPRD, IntAct, SPIKE; PMID 15231748, 32814053, 16713569]; Zfyve16 [HPRD, SPIKE; PMID 15231748, 16189514]; Zfyve9 [HINT, HPRD, Lit-BM-17, SPIKE; PMID 23222715, 24377927, 15231748, 16189514]